Glycogen biosynthesis in Mycolicibacterium mucogenicum DSM 44124

Class: Glycan biosynthesis. Proteins placed by automatic annotation (unreviewed entries).

Member: glucose-1-phosphate adenylyltransferase (EC 2.7.7.27). Genes: glgC (C1S78_027950, A0A8E4R7L4), glgC (C1S78_006090, A0A8E4W3Y1)
  alpha-D-glucose 1-phosphate + ATP + H(+) = ADP-alpha-D-glucose + diphosphate [RHEA:12120]
Member: maltokinase (EC 2.7.1.175). Genes: C1S78_028465 (A0A8H2JH99)
  D-maltose + ATP = alpha-maltose 1-phosphate + ADP + H(+) [RHEA:31915]
Other members. Genes: glgB (C1S78_006950, A0A8E4W427)
